Phosphatidylcholine biosynthesis in Turnix velox

Class: Phospholipid metabolism. Proteins placed by automatic annotation (unreviewed entries).

Sub-pathway: phosphatidylcholine from phosphocholine
Step 1 of 2: choline-phosphate cytidylyltransferase (EC 2.7.7.15). Genes: Pcyt1a (TURVEL_R12309, A0A7L3L503), Pcyt1b (TURVEL_R00538, A0A7L3LI75)
  phosphocholine + CTP + H(+) = CDP-choline + diphosphate [RHEA:18997]

Not placed at a step:
Other members. Genes: Pemt (TURVEL_R08382, A0A7L3LPW8)
